Organism: Aspergillus sclerotiicarbonarius CBS 121057. Proteins placed by automatic annotation (unreviewed entries).

Sub-pathway: L-threonine from L-aspartate
Step 3 of 5: homoserine dehydrogenase (EC 1.1.1.3). Genes: BO78DRAFT_335732 (A0A319EII6)
  L-homoserine + NADP(+) = L-aspartate 4-semialdehyde + NADPH + H(+) [RHEA:15761]
Step 4 of 5: homoserine kinase (EC 2.7.1.39). Genes: BO78DRAFT_415235 (A0A319FLZ4)
  L-homoserine + ATP = O-phospho-L-homoserine + ADP + H(+) [RHEA:13985]
Step 5 of 5: threonine synthase (EC 4.2.3.1). Genes: BO78DRAFT_396209 (A0A319EE65)
  O-phospho-L-homoserine + H2O = L-threonine + phosphate [RHEA:10840]

Pathway: L-threonine biosynthesis (amino-acid biosynthesis) in Aspergillus sclerotiicarbonarius CBS 121057.
